Clusters of the STRING functional association network
Organism: Arachis hypogaea

Annexin, and Sigma intracellular receptor 2: A0A444WP00, FatB2-1, Ahy_B10g106293, Ahy_B10g106342, Ahy_B05g075570, Ahy_B03g061696, Ahy_B03g065171, Ahy_B03g066052, Ahy_A10g051206, Ahy_A08g040609, Ahy_A08g041005, Ahy_A05g022714, Ahy_A03g015635
Mixed, incl. Chloroquine-resistance transporter-like, and Lipase 3 N-terminal region: A0A444WPX4, A0A444WPY3, Ahy_B10g105051, Ahy_B10g106354, Ahy_B09g095894, Ahy_B04g068923, Ahy_B04g070219, Ahy_B03g061650, Ahy_B03g063997, Ahy_B03g067461, Ahy_B03g068330, Ahy_B01g053587, Ahy_B01g055610, Ahy_A10g048054, Ahy_A10g048131, Ahy_A10g049452, Ahy_A10g051177, Ahy_A09g045404, Ahy_A09g046028, Ahy_A08g038584, Ahy_A08g039285, Ahy_A08g039295, Ahy_A08g040688, Ahy_A07g033360, Ahy_A07g033944, Ahy_A06g029674, Ahy_A05g022317, Ahy_A04g018905, Ahy_A04g021638, Ahy_A03g010570, Ahy_A03g012491, Ahy_A02g009536, Ahy_A01g000657, Ahy_A01g001017
Mixed, incl. Lipase 3 N-terminal region, and Galactolipase activity: A0A444WPX4, A0A444WPY3, Ahy_B10g105051, Ahy_B09g095894, Ahy_B04g070219, Ahy_B03g063997, Ahy_B03g067461, Ahy_B01g053587, Ahy_B01g055610, Ahy_A10g048054, Ahy_A10g051177, Ahy_A09g045404, Ahy_A09g046028, Ahy_A08g039285, Ahy_A08g039295, Ahy_A08g040688, Ahy_A07g033944, Ahy_A06g029674, Ahy_A03g012491, Ahy_A02g009536, Ahy_A01g000657, Ahy_A01g001017
Mixed, incl. Lipase 3 N-terminal region, and Galactolipase activity: A0A444WPX4, A0A444WPY3, Ahy_B10g105051, Ahy_B09g095894, Ahy_B04g070219, Ahy_B01g053587, Ahy_B01g055610, Ahy_A10g048054, Ahy_A09g045404, Ahy_A09g046028, Ahy_A01g000657, Ahy_A01g001017
Phospholipase A1 PLIP1/2/3, chloroplastic, and Lipase 3 N-terminal region: A0A444WPX4, Ahy_B01g053587, Ahy_B01g055610, Ahy_A09g045404, Ahy_A09g046028
Annexin, and Acyl-ATP thioesterase: FatB2-1, Ahy_B10g106293, Ahy_B05g075570, Ahy_B03g061696, Ahy_B03g065171, Ahy_A08g040609
Mixed, incl. Phospholipase A1-II, and Phagocytic vesicle: Ahy_B03g063997, Ahy_B03g067461, Ahy_A10g051177, Ahy_A08g040688, Ahy_A07g033944, Ahy_A06g029674, Ahy_A03g012491, Ahy_A02g009536
Mixed, incl. Chloroquine-resistance transporter-like, and THH1/TOM1/TOM3 domain: Ahy_B10g106354, Ahy_B04g068923, Ahy_B03g061650, Ahy_B03g068330, Ahy_A10g048131, Ahy_A10g049452, Ahy_A08g038584, Ahy_A07g033360, Ahy_A05g022317, Ahy_A04g018905, Ahy_A04g021638, Ahy_A03g010570
Mixed, incl. CRT-like, chloroquine-resistance transporter-like, and Sulfite exporter TauE/SafE: Ahy_B03g061650, Ahy_A10g048131, Ahy_A10g049452, Ahy_A08g038584, Ahy_A07g033360, Ahy_A04g018905, Ahy_A03g010570
Mostly uncharacterized, incl. 25S rRNA (uridine-N(3))-methyltransferase BMT5-like, and AWPM-19-like: A0A444WU98, Ahy_A01g000470, Ahy_B10g103666, Ahy_B10g103621, Ahy_B09g096094, Ahy_B09g099745, Ahy_B08g090994, Ahy_B08g093711, Ahy_B07g087619, Ahy_B06g081853, Ahy_B06g085753, Ahy_B05g074390, Ahy_B05g079147, Ahy_B03g061654, Ahy_B03g061866, Ahy_B03g064948, Ahy_B03g064979, Ahy_B03g068468, Ahy_B01g051996, Ahy_A10g049097, Ahy_A10g049088, Ahy_A09g044616, Ahy_A09g046265, Ahy_A09g046519, Ahy_A08g040876, Ahy_A07g031585, Ahy_A07g033679, Ahy_A07g033676, Ahy_A07g036062, Ahy_A07g037355, Ahy_A04g021038, Ahy_A03g013449, Ahy_A03g013455, Ahy_A03g016825, Ahy_A02g007547, Ahy_A02g009110, Ahy_A01g004537
Mixed, incl. 25S rRNA (uridine-N(3))-methyltransferase BMT5-like, and AWPM-19-like: A0A444WU98, Ahy_A01g000470, Ahy_B10g103666, Ahy_B09g096094, Ahy_B08g090994, Ahy_B06g081853, Ahy_B05g079147, Ahy_B03g061654, Ahy_B03g061866, Ahy_B03g064948, Ahy_B03g064979, Ahy_B03g068468, Ahy_B01g051996, Ahy_A10g049088, Ahy_A09g046265, Ahy_A08g040876, Ahy_A07g031585, Ahy_A07g033679, Ahy_A07g036062, Ahy_A07g037355, Ahy_A04g021038, Ahy_A03g013449, Ahy_A03g013455, Ahy_A03g016825, Ahy_A01g004537
Mixed, incl. 25S rRNA (uridine-N(3))-methyltransferase BMT5-like, and AWPM-19-like: Ahy_A01g000470, Ahy_B09g096094, Ahy_B08g090994, Ahy_B05g079147, Ahy_B03g061654, Ahy_B03g061866, Ahy_B03g064948, Ahy_B03g064979, Ahy_B03g068468, Ahy_B01g051996, Ahy_A08g040876, Ahy_A07g036062, Ahy_A04g021038, Ahy_A03g013449, Ahy_A03g013455, Ahy_A03g016825, Ahy_A01g004537
Mixed, incl. 25S rRNA (uridine-N(3))-methyltransferase BMT5-like, and AWPM-19-like: Ahy_B09g096094, Ahy_B05g079147, Ahy_B03g064948, Ahy_B03g064979, Ahy_B01g051996, Ahy_A03g013449, Ahy_A03g013455, Ahy_A01g004537
GROWING PLUS-END TRACKING 1/2, and 25S rRNA (uridine-N(3))-methyltransferase BMT5-like: Ahy_A01g000470, Ahy_B03g068468, Ahy_A08g040876, Ahy_A04g021038, Ahy_A03g016825
Mixed, incl. Response to desiccation, and Domain in transcription factors and synapse-associated proteins: A0A444WU98, Ahy_B06g081853, Ahy_A09g046265, Ahy_A07g031585, Ahy_A07g033679, Ahy_A07g037355
Mostly uncharacterized, incl. THUMP domain, and Protein of unknown function DUF829, TMEM53: Ahy_B10g103621, Ahy_B09g099745, Ahy_B08g093711, Ahy_B07g087619, Ahy_B05g074390, Ahy_A10g049097, Ahy_A09g044616, Ahy_A09g046519, Ahy_A07g033676, Ahy_A02g007547, Ahy_A02g009110
Mixed, incl. THUMP domain, and High mobility group protein HMGA: Ahy_B10g103621, Ahy_B09g099745, Ahy_B08g093711, Ahy_B07g087619, Ahy_A10g049097, Ahy_A07g033676
Mixed, incl. Protein of unknown function DUF829, TMEM53, and Superoxide dismutase-like, copper/zinc binding domain superfamily: Ahy_B05g074390, Ahy_A09g044616, Ahy_A09g046519, Ahy_A02g007547, Ahy_A02g009110
Mixed, incl. Nonaspanin (TM9SF), and Lung seven transmembrane receptor: Ahy_B10g101358, Ahy_B10g104270, Ahy_B10g104621, Ahy_B09g094927, Ahy_B09g100012, Ahy_B09g099809, Ahy_B07g086640, Ahy_B07g087511, Ahy_B07g088934, Ahy_B06g081637, Ahy_B06g082111, Ahy_B06g083040, Ahy_B06g085697, Ahy_B05g075651, Ahy_B05g078894, Ahy_B04g069106, Ahy_B03g061963, Ahy_B03g062165, Ahy_B03g066662, Ahy_B03g066660, Ahy_A06g030946, Ahy_B03g068764, Ahy_B02g057745, Ahy_A02g009470, Ahy_B01g055184, Ahy_A10g050722, Ahy_A09g041994, Ahy_A09g045422, Ahy_A09g045963, Ahy_A09g046214, Ahy_A09g046465, Ahy_A07g032226, Ahy_A07g036732, Ahy_A06g026073, Ahy_A05g021754, Ahy_A05g022660, Ahy_A05g024678, Ahy_A04g021488, Ahy_A03g010501, Ahy_A03g010743, Ahy_A03g015102, Ahy_A03g015095, Ahy_A02g005516, Ahy_A02g009614, Ahy_A01g001371
Mixed, incl. Lung seven transmembrane receptor, and Nonaspanin (TM9SF): Ahy_B10g101358, Ahy_B10g104270, Ahy_B10g104621, Ahy_B09g094927, Ahy_B09g099809, Ahy_B07g086640, Ahy_B07g088934, Ahy_B06g081637, Ahy_B06g082111, Ahy_B06g083040, Ahy_B06g085697, Ahy_B05g078894, Ahy_B04g069106, Ahy_B03g062165, Ahy_B03g066662, Ahy_B03g066660, Ahy_A06g030946, Ahy_B03g068764, Ahy_B02g057745, Ahy_A02g009470, Ahy_A10g050722, Ahy_A09g041994, Ahy_A09g045422, Ahy_A09g046214, Ahy_A09g046465, Ahy_A07g036732, Ahy_A06g026073, Ahy_A05g024678, Ahy_A04g021488, Ahy_A03g010501, Ahy_A03g010743, Ahy_A03g015102, Ahy_A03g015095, Ahy_A02g005516, Ahy_A02g009614
Mixed, incl. Lung seven transmembrane receptor, and Tepsin, ENTH/VHS domain: Ahy_B10g101358, Ahy_B10g104270, Ahy_B09g094927, Ahy_B07g086640, Ahy_B07g088934, Ahy_B06g082111, Ahy_B03g062165, Ahy_B03g066662, Ahy_B03g066660, Ahy_A06g030946, Ahy_B02g057745, Ahy_A02g009470, Ahy_A10g050722, Ahy_A09g045422, Ahy_A09g046465, Ahy_A07g036732, Ahy_A06g026073, Ahy_A03g010501, Ahy_A03g015102, Ahy_A03g015095
Lung seven transmembrane receptor, and Nonaspanin (TM9SF): Ahy_B07g086640, Ahy_B07g088934, Ahy_B06g082111, Ahy_B03g066662, Ahy_B02g057745, Ahy_A02g009470, Ahy_A07g036732, Ahy_A06g026073, Ahy_A03g010501, Ahy_A03g015102, Ahy_A03g015095
Lung seven transmembrane receptor, and Probable O-methyltransferase UstE-like: Ahy_B03g066662, Ahy_B02g057745, Ahy_A02g009470, Ahy_A07g036732, Ahy_A06g026073, Ahy_A03g015102
Tepsin, ENTH/VHS domain, and Lung seven transmembrane receptor: Ahy_B10g101358, Ahy_B10g104270, Ahy_B09g094927, Ahy_A06g030946, Ahy_A10g050722, Ahy_A09g045422, Ahy_A09g046465
Golgi calcium ion transport, and Cellular response to selenium ion: Ahy_B09g099809, Ahy_B06g081637, Ahy_B05g078894, Ahy_B04g069106, Ahy_B03g068764, Ahy_A09g041994, Ahy_A05g024678, Ahy_A04g021488, Ahy_A03g010743, Ahy_A02g005516, Ahy_A02g009614
Golgi calcium ion transport, and Probable O-methyltransferase UstE-like: Ahy_B09g099809, Ahy_B06g081637, Ahy_B05g078894, Ahy_A05g024678, Ahy_A03g010743, Ahy_A02g009614
Nonaspanin (TM9SF), and E3 ubiquitin-protein ligase RNF25: Ahy_B09g100012, Ahy_B07g087511, Ahy_B05g075651, Ahy_B03g061963, Ahy_B01g055184, Ahy_A09g045963, Ahy_A07g032226, Ahy_A05g021754, Ahy_A05g022660, Ahy_A01g001371
Mixed, incl. E3 ubiquitin-protein ligase RNF25, and TMEM115/Pdh1/Rbl19: Ahy_B09g100012, Ahy_B05g075651, Ahy_A09g045963, Ahy_A05g021754, Ahy_A05g022660
Mixed, incl. LanC-like protein, eukaryotic, and Domain of unknown function DUF1308: Ahy_B10g101903, Ahy_B10g104717, Ahy_B09g098236, Ahy_B09g098241, Ahy_B05g074308, Ahy_A05g024899, Ahy_B03g066874, Ahy_B02g061058, Ahy_A10g050336, Ahy_A09g043020, Ahy_A08g040227, Ahy_A05g023669, Ahy_A03g015313, Ahy_A02g009754, Ahy_A02g009777
LanC-like protein, eukaryotic, and Domain of unknown function DUF1308: Ahy_B10g101903, Ahy_B10g104717, Ahy_B05g074308, Ahy_A05g024899, Ahy_B03g066874, Ahy_A10g050336, Ahy_A09g043020, Ahy_A08g040227, Ahy_A05g023669, Ahy_A03g015313
LanC-like protein, eukaryotic, and Regulation of lipase activity: Ahy_B10g104717, Ahy_B05g074308, Ahy_A05g024899, Ahy_A08g040227, Ahy_A03g015313
Mixed, incl. Branched-chain amino acid transmembrane transporter activity, and Thiamine transport: A0A444WNI7, A0A444WR88, A0A444WU10, Ahy_B08g094335, Ahy_B05g073854, Ahy_B05g076002, Ahy_B05g079719, Ahy_B02g058460, Ahy_B01g053119, Ahy_A10g047477, Ahy_A10g049149, Ahy_A09g044282, Ahy_A08g038713, Ahy_A07g033257, Ahy_A06g029511, Ahy_A04g017474, Ahy_A04g018037, Ahy_A02g005116, Ahy_A01g000283, Ahy_A01g000951
Mixed, incl. Branched-chain amino acid transmembrane transporter activity, and Thiamine transport: A0A444WNI7, A0A444WR88, A0A444WU10, Ahy_B08g094335, Ahy_B05g079719, Ahy_A10g047477, Ahy_A10g049149, Ahy_A09g044282, Ahy_A08g038713, Ahy_A07g033257, Ahy_A04g017474, Ahy_A02g005116, Ahy_A01g000951
Mixed, incl. Thiamine transport, and Branched-chain amino acid transmembrane transporter activity: A0A444WU10, Ahy_B05g079719, Ahy_A08g038713, Ahy_A02g005116, Ahy_A01g000951
Mixed, incl. Peptidase M50B-like, and Annexin: Ahy_B10g100330, Ahy_B04g069970, Ahy_B03g068530, Ahy_A03g014245, Ahy_A03g016892
Branched-chain amino acid transmembrane transporter activity, and K(+) efflux antiporter 4/5/6-like: A0A444WNI7, A0A444WR88, Ahy_A10g047477, Ahy_A09g044282, Ahy_A07g033257, Ahy_A04g017474
Mixed, incl. Gdt1 family, and Regulation of protein targeting: Ahy_B05g076002, Ahy_B02g058460, Ahy_A06g029511, Ahy_A04g018037, Ahy_A01g000283
Mixed, incl. Pumilio homology domain, and CASP C terminal: Ahy_B10g101270, Ahy_B09g098962, Ahy_B06g085535, Ahy_B06g085573, Ahy_B06g085965, Ahy_B05g074966, Ahy_B04g069021, Ahy_B04g069607, Ahy_B04g070133, Ahy_B03g062214, Ahy_B03g065925, Ahy_A10g050807, Ahy_A09g042197, Ahy_A08g038415, Ahy_A08g038934, Ahy_A07g033100, Ahy_A06g030371, Ahy_A06g030428, Ahy_A06g030425, Ahy_A06g030620, Ahy_A06g030891, Ahy_A05g023082, Ahy_A04g021082, Ahy_A03g010559, Ahy_A03g014311
Pumilio homology domain, and CASP C terminal: Ahy_B10g101270, Ahy_B09g098962, Ahy_B06g085965, Ahy_B05g074966, Ahy_B04g069021, Ahy_B04g069607, Ahy_B04g070133, Ahy_B03g062214, Ahy_B03g065925, Ahy_A10g050807, Ahy_A09g042197, Ahy_A08g038415, Ahy_A08g038934, Ahy_A07g033100, Ahy_A06g030371, Ahy_A06g030891, Ahy_A05g023082, Ahy_A04g021082, Ahy_A03g010559, Ahy_A03g014311
Pumilio homology domain, and CASP C terminal: Ahy_B10g101270, Ahy_B09g098962, Ahy_B06g085965, Ahy_B05g074966, Ahy_B04g069021, Ahy_B04g070133, Ahy_B03g062214, Ahy_B03g065925, Ahy_A10g050807, Ahy_A08g038415, Ahy_A08g038934, Ahy_A07g033100, Ahy_A05g023082, Ahy_A03g010559, Ahy_A03g014311
